Organism: Callorhinchus milii. Proteins placed by automatic annotation (unreviewed entries).

Sub-pathway: CTP from UDP
Step 2 of 2: CTP synthase (glutamine hydrolyzing) (EC 6.3.4.2). Genes: V9KHT6, V9KZT9, LOC103177501 (A0A4W3I266), ENSCMIG00000016251.1 (A0A4W3J6G0)
  UTP + L-glutamine + ATP + H2O = CTP + L-glutamate + ADP + phosphate + 2 H(+) [RHEA:26426]

Pathway: CTP biosynthesis via de novo pathway (pyrimidine metabolism) in Callorhinchus milii.
